A KEGG organism pathway
Organism: Capilliphycus salinus (Prokaryotes > Bacteria > Cyanobacteriota > Capilliphycus)
Derived from the reference map by orthology, which does not show that the pathway is active here.
Only part of this genome's gene assignments is listed here.

Reactions:
* Chloroacetic acid => Glycolate. Chloroacetic acid + H2O <=> Glycolate + Hydrochloric acid (R05287, EC 3.8.1.2). Catalysed by 2-haloacid dehalogenase: ACL6C3_14680.

This pathway is Chlorocyclohexane and chlorobenzene degradation - Capilliphycus salinus.
KEGG pathway csau00361
Class: Metabolism > Xenobiotics biodegradation and metabolism
